Organism: Brucella rhizosphaerae. Proteins placed by automatic annotation (unreviewed entries).

Sub-pathway: L-serine from 3-phospho-D-glycerate
Step 1 of 3: phosphoglycerate dehydrogenase (EC 1.1.1.95). Genes: serA (CEV32_1457, A0A256F8F2)
  (2R)-3-phosphoglycerate + NAD(+) = 3-phosphooxypyruvate + NADH + H(+) [RHEA:12641]
Step 1 of 3: phosphoglycerate dehydrogenase (EC 1.1.1.95); 2-oxoglutarate reductase (EC 1.1.1.399). Genes: CEV32_4495 (A0A256FLQ1)
  (2R)-3-phosphoglycerate + NAD(+) = 3-phosphooxypyruvate + NADH + H(+) [RHEA:12641]
  (R)-2-hydroxyglutarate + NAD(+) = 2-oxoglutarate + NADH + H(+) [RHEA:49612]
Step 2 of 3: phosphoserine transaminase (EC 2.6.1.52). Genes: CEV32_1458 (A0A256F8U7)
  O-phospho-L-serine + 2-oxoglutarate = 3-phosphooxypyruvate + L-glutamate [RHEA:14329]
  4-(phosphooxy)-L-threonine + 2-oxoglutarate = (R)-3-hydroxy-2-oxo-4-phosphooxybutanoate + L-glutamate [RHEA:16573]
Step 3 of 3: phosphoserine phosphatase (EC 3.1.3.3). Genes: serB (CEV32_0893, A0A256FCX7)
  O-phospho-L-serine + H2O = L-serine + phosphate [RHEA:21208]
  O-phospho-D-serine + H2O = D-serine + phosphate [RHEA:24873]

Pathway: L-serine biosynthesis (amino-acid biosynthesis) in Brucella rhizosphaerae.
